XMP biosynthesis via de novo pathway in Acidobacterium capsulatum ATCC 51196

Class: Purine metabolism. Proteins placed by automatic annotation (unreviewed entries).

Sub-pathway: XMP from IMP
Step 1 of 1: IMP dehydrogenase (EC 1.1.1.205). Genes: guaB (ACP_3315, C1F685)
  IMP + NAD(+) + H2O = XMP + NADH + H(+) [RHEA:11708]
